MapMan bin: Protein homeostasis > proteolysis > serine-type peptidase activities > S8-class protease (subtilisin) families > protease (SBT5)
Species: Brassica oleracea
Database: MapMan bin assignment (PLAZA 5.0)
Identifier: 19.4.2.1.5
Parent bin: Protein homeostasis > proteolysis > serine-type peptidase activities > S8-class protease (subtilisin) families

Genes assigned to this bin (7):
- BolC4t27173H
- BolC7t42856H
- BolC2t10990H
- BolC5t30576H
- BolC2t07314H
- BolC9t55666H
- BolC3t17754H
